# DNA replication - Promethearchaeum syntrophicum
KEGG pathway psyt03030
Organism: Promethearchaeum syntrophicum (Prokaryotes > Archaea > Promethearchaeota > Promethearchaeum)
Derived from the reference map by orthology, which does not show that the pathway is active here.
Class: Genetic Information Processing > Replication and repair

A complex network of interacting proteins and enzymes is required for DNA replication. Generally, DNA replication follows a multistep enzymatic pathway. At the DNA replication fork, a DNA helicase (DnaB or MCM complex) precedes the DNA synthetic machinery and unwinds the duplex parental DNA in cooperation with the SSB or RPA. On the leading strand, replication occurs continuously in a 5 to 3 direction, whereas on the lagging strand, DNA replication occurs discontinuously by synthesis and joining of short Okazaki fragments. In prokaryotes, the leading strand replication apparatus consists of a DNA polymerase (pol III core), a sliding clamp (beta), and a clamp loader (gamma delta complex). The DNA primase (DnaG) is needed to form RNA primers. Normally, during replication of the lagging-strand DNA template, an RNA primer is removed either by an RNase H or by the 5 to 3 exonuclease activity of DNA pol I, and the DNA ligase joins the Okazaki fragments. In eukaryotes, three DNA polymerases (alpha, delta, and epsilon) have been identified. DNA primase forms a permanent complex with DNA polymerase alpha. PCNA and RFC function as a clamp and a clamp loader. FEN 1 and RNase H1 remove the RNA from the Okazaki fragments and DNA ligase I joins the DNA.

Genes
dnaG (DSAG12_03289): DNA primase DnaG [K02316; EC 2.7.7.101]
rnhB (DSAG12_00278): Ribonuclease HII [K03470; EC 3.1.26.4]
dpo1 (DSAG12_03909): DNA polymerase 1 [K02319; EC 2.7.7.7]
pol (DSAG12_00719): DNA polymerase [K02319; EC 2.7.7.7]
polB (DSAG12_00522): DNA polymerase II small subunit [K02323; EC 2.7.7.7]
polC (DSAG12_00523): DNA polymerase II large subunit [K02322; EC 2.7.7.7]
mCM (DSAG12_01982): Minichromosome maintenance protein MCM [K10726; EC 5.6.2.3]
priS (DSAG12_03820): DNA primase small subunit PriS [K02683; EC 2.7.7.102]
priL (DSAG12_03819): DNA primase large subunit PriL [K18882]
rpa (DSAG12_00658): Replication factor A [K07466]
pcn (DSAG12_03812): DNA polymerase sliding clamp [K04802]
rfcS_1 (DSAG12_00039): Replication factor C small subunit [K04801]
rfcS_2 (DSAG12_01567): Replication factor C small subunit [K04801]
rfcS_3 (DSAG12_01568): Replication factor C small subunit [K04801]
rfcL (DSAG12_01569): Replication factor C large subunit [K04800]
recD2_3 (DSAG12_02491): ATP-dependent RecD-like DNA helicase [K10742; EC 5.6.2.3, 3.1.-.-]
fen_3 (DSAG12_03592): Flap endonuclease 1 [K04799; EC 3.1.-.-]
fen_1 (DSAG12_01527): Flap endonuclease 1 [K04799; EC 3.1.-.-]
fen_2 (DSAG12_02146): Flap endonuclease 1 [K04799; EC 3.1.-.-]
